A KEGG organism pathway
Organism: Streptococcus nidrosiense (Prokaryotes > Bacteria > Bacilli > Streptococcus)
Projected from a reference pathway through KEGG orthologs, so not all of it need apply to this organism.
Only part of this genome's gene assignments is listed here.

[Reaction sequence 1 (genes listed for only part of it)]
1) alpha-D-Glucose => alpha-D-Glucose 6-phosphate. ATP + alpha-D-Glucose <=> ADP + alpha-D-Glucose 6-phosphate (R01786, EC 2.7.1.2). Catalysed by glucokinase: AAFQ93_09015.
2) alpha-D-Glucose 6-phosphate <=> D-Fructose 6-phosphate. Reaction R13199.
3) D-Fructose 6-phosphate => D-Fructose 1,6-bisphosphate. ATP + D-Fructose 6-phosphate <=> ADP + D-Fructose 1,6-bisphosphate (R00756, EC 2.7.1.11). Catalysed by 6-phosphofructokinase 1: pfkA (AAFQ93_05270).
4) D-Fructose 1,6-bisphosphate <=> Glycerone phosphate + D-Glyceraldehyde 3-phosphate. Reaction R01068.
5) Glycerone phosphate <=> D-Glyceraldehyde 3-phosphate. D-Glyceraldehyde 3-phosphate <=> Glycerone phosphate (R01015, EC 5.3.1.1). Catalysed by triosephosphate isomerase (TIM): tpiA (AAFQ93_04635).
6) D-Glyceraldehyde 3-phosphate <=> 3-Phospho-D-glyceroyl phosphate. D-Glyceraldehyde 3-phosphate + Orthophosphate + NAD+ <=> 3-Phospho-D-glyceroyl phosphate + NADH + H+ (R01061, EC 1.2.1.12). Catalysed by glyceraldehyde 3-phosphate dehydrogenase (phosphorylating): gap (AAFQ93_02575).
7) 3-Phospho-D-glyceroyl phosphate <=> 3-Phospho-D-glycerate. Reaction R01512.
8) 3-Phospho-D-glycerate <=> 2-Phospho-D-glycerate. Reaction R01518.
9) 2-Phospho-D-glycerate <=> Phosphoenolpyruvate. 2-Phospho-D-glycerate <=> Phosphoenolpyruvate + H2O (R00658, EC 4.2.1.11). Catalysed by enolase 1/2/3: eno (AAFQ93_07235).
10) Phosphoenolpyruvate => Pyruvate. ATP + Pyruvate <=> ADP + Phosphoenolpyruvate (R00200, EC 2.7.1.40). Catalysed by pyruvate kinase: pyk (AAFQ93_05275).

[Further reactions]
  Pyruvate + Thiamin diphosphate => 2-(alpha-Hydroxyethyl)thiamine diphosphate. Pyruvate + Thiamin diphosphate <=> 2-(alpha-Hydroxyethyl)thiamine diphosphate + CO2 (R00014, EC 1.2.4.1). Catalysed by pyruvate dehydrogenase E1 component subunit alpha: AAFQ93_06565; pyruvate dehydrogenase E1 component subunit beta: AAFQ93_06560.
  2-(alpha-Hydroxyethyl)thiamine diphosphate + Enzyme N6-(lipoyl)lysine <=> [Dihydrolipoyllysine-residue acetyltransferase] S-acetyldihydrolipoyllysine + Thiamin diphosphate (R03270, EC 1.2.4.1). Catalysed by pyruvate dehydrogenase E1 component subunit alpha: AAFQ93_06565; pyruvate dehydrogenase E1 component subunit beta: AAFQ93_06560.
  Enzyme N6-(dihydrolipoyl)lysine <=> Enzyme N6-(lipoyl)lysine. Enzyme N6-(dihydrolipoyl)lysine + NAD+ <=> Enzyme N6-(lipoyl)lysine + NADH + H+ (R07618, EC 1.8.1.4). Catalysed by dihydrolipoyl dehydrogenase: lpdA (AAFQ93_06550).
  alpha-D-Glucose <=> beta-D-Glucose (R01602, EC 5.1.3.3). Catalysed by aldose 1-epimerase: AAFQ93_01530.
  beta-D-Glucose => beta-D-Glucose 6-phosphate. ATP + beta-D-Glucose <=> ADP + beta-D-Glucose 6-phosphate (R01600, EC 2.7.1.2). Catalysed by glucokinase: AAFQ93_09015.
  Ethanol <=> Acetaldehyde. Ethanol + NAD+ <=> Acetaldehyde + NADH + H+ (R00754, EC 1.1.1.1). Catalysed by acetaldehyde dehydrogenase / alcohol dehydrogenase: adhE (AAFQ93_02570); alcohol dehydrogenase, propanol-preferring: adhP (AAFQ93_03070).
  Salicin 6-phosphate => beta-D-Glucose 6-phosphate. Salicin 6-phosphate + H2O <=> Salicyl alcohol + beta-D-Glucose 6-phosphate (R05134, EC 3.2.1.86). Catalysed by 6-phospho-beta-glucosidase: AAFQ93_02820.
  Arbutin 6-phosphate => beta-D-Glucose 6-phosphate. Arbutin 6-phosphate + H2O <=> Hydroquinone + beta-D-Glucose 6-phosphate (R05133, EC 3.2.1.86). Catalysed by 6-phospho-beta-glucosidase: AAFQ93_02820.

Name of this pathway: Glycolysis / Gluconeogenesis - Streptococcus nidrosiense
KEGG pathway snid00010
Class: Metabolism > Carbohydrate metabolism

[Modules complete in this genome]
  Glycolysis, core module involving three-carbon compounds (M00002)
  Glycolysis (Embden-Meyerhof pathway), glucose => pyruvate (M00001)
